# Caprolactam degradation - Bradyrhizobium dasycarpae
KEGG pathway bdy00930
Organism: Bradyrhizobium dasycarpae (Prokaryotes > Bacteria > Alphaproteobacteria > Bradyrhizobium)
The steps and any description are KEGG's general ones. This genome's genes are matched to them by orthology.
Only part of this genome's gene assignments is listed here.
Class: Metabolism > Xenobiotics biodegradation and metabolism

## Reactions
* epsilon-Caprolactone => 6-Hydroxyhexanoic acid. epsilon-Caprolactone + H2O <=> 6-Hydroxyhexanoic acid (R03751, EC 3.1.1.17). Catalysed by gluconolactonase: ACETMP_12995, ACETMP_13645.
